Pyridoxal 5'-phosphate salvage pathway

Organism: Olea europaea
Source: Plant Reactome R-OEU-1119534; GO: pyridoxal 5'-phosphate salvage (GO:0009443)

Inferred computationally, by protein orthology, from the curated rice pathway; names of forms and residue numbers follow that pathway's proteins.

Parent pathway: Cofactor biosyntheses

Steps, following the curated links (steps without a link are placed after those that make their inputs):

(1) ATP+pyridoxamine->ADP+pyridoxamine 5'-phosphate
Reaction: ATP + PXA => PXAP + ADP
Compartment: cytosol
Catalyst: Homologues of pyridoxal kinase (LOC_OS12G40830.1), pyridoxal kinase activity (EC 2.7.1.35)
Where:
  PXA = pyridoxamine
  PXAP = pyridoxamine 5'-phosphate
  Homologues of pyridoxal kinase (LOC_OS12G40830.1) = any of OE9A075552, OE9A042455
Leads to: step 2

(2) Pyridoxamine-phosphate oxidase
Reaction: PXAP + H2O + O2 => H2O2 + NH3 + PXLP
Compartment: cytosol
Catalyst: pyridoxal 5'-phosphate synthase, pyridoxamine phosphate oxidase activity (EC 1.4.3.5)
Where:
  PXLP = pyridoxal 5'-phosphate(2-)
  pyridoxal 5'-phosphate synthase = any of OE9A053297, Homologues of pyridoxamine 5'-phosphate oxidase family protein (LOC_OS02G05500.1), Homologues of pyridoxamine 5'-phosphate oxidase family protein (LOC_OS10G23120.1)
  Homologues of pyridoxamine 5'-phosphate oxidase family protein (LOC_OS02G05500.1) = any of OE9A038578, OE9A066527, OE9A064941
  Homologues of pyridoxamine 5'-phosphate oxidase family protein (LOC_OS10G23120.1) = any of OE9A015777, OE9A022075, OE9A047274

(3) pyridoxal 5'-phosphate synthase
Reaction: PDXP + O2 => H2O2 + PXLP
Compartment: cytosol
Catalyst: pyridoxal 5'-phosphate synthase, pyridoxamine phosphate oxidase activity (EC 1.4.3.5)
Where:
  PDXP = pyridoxine 5'-phosphate

(4) Pyridoxal kinase
Reaction: ATP + PXL => ADP + PXLP
Compartment: cytosol
Catalyst: Homologues of pyridoxal kinase (LOC_OS12G40830.1), pyridoxal kinase activity (EC 2.7.1.35)
Where:
  PXL = pyridoxal

Genes (9): OE9A015777, OE9A022075, OE9A038578, OE9A042455, OE9A047274, OE9A053297, OE9A064941, OE9A066527, OE9A075552